A KEGG organism pathway
Organism: Bacillus altitudinis (Prokaryotes > Bacteria > Bacilli > Bacillus)
Genes are placed on KEGG's reference pathway by orthology. The organism may not use every step.

Reactions:
- L-Glutamate => L-Glutamyl 5-phosphate. ATP + L-Glutamate <=> ADP + L-Glutamyl 5-phosphate (R00239, EC 2.7.2.11). Catalysed by glutamate 5-kinase: CFN77_06710, proB (CFN77_09845).
- L-Glutamyl 5-phosphate => L-Glutamate 5-semialdehyde. L-Glutamate 5-semialdehyde + Orthophosphate + NADP+ <=> L-Glutamyl 5-phosphate + NADPH + H+ (R03313, EC 1.2.1.41). Catalysed by glutamate-5-semialdehyde dehydrogenase: CFN77_06715, CFN77_09840.

Name of this pathway: Carbapenem biosynthesis - Bacillus altitudinis
KEGG pathway balt00332
Class: Metabolism > Biosynthesis of other secondary metabolites
